A KEGG organism pathway
Organism: Lonchura striata (white-rumped munia) (Eukaryotes > Animals > Birds > Passeriformes)
Genes are placed on KEGG's reference pathway by orthology. The organism may not use every step.

Reaction sequence 1
Step 1: sn-Glycerol 3-phosphate => 1-Acyl-sn-glycerol 3-phosphate. sn-Glycerol 3-phosphate + Acyl-CoA <=> 1-Acyl-sn-glycerol 3-phosphate + CoA (R00851, EC 2.3.1.15). Catalysed by glycerol-3-phosphate O-acyltransferase 1/2: GPAM (110468257), GPAT2 (110478269); glycerol-3-phosphate O-acyltransferase 3/4: 110468493, 110468494, GPAT4 (110473402).
Step 2: 1-Acyl-sn-glycerol 3-phosphate => Phosphatidate. Phosphatidate + CoA <=> 1-Acyl-sn-glycerol 3-phosphate + Acyl-CoA (R02241, EC 2.3.1.51). Catalysed by lysophosphatidate acyltransferase: AGPAT1 (110474989), 110475907, AGPAT2 (110477729), 110479566; lysocardiolipin and lysophospholipid acyltransferase: LCLAT1 (110472816); lysophospholipid acyltransferase 1/2: MBOAT2 (110467963), MBOAT1 (110483493); lysophosphatidic acid acyltransferase / lysophosphatidylinositol acyltransferase: AGPAT3 (110475688), AGPAT4 (110477919); lysophosphatidiate acyltransferase: AGPAT5 (110482194).
Step 3: Phosphatidate => 1,2-Diacyl-sn-glycerol. Phosphatidate + H2O <=> 1,2-Diacyl-sn-glycerol + Orthophosphate (R02239, EC 3.1.3.4). Catalysed by phospholipid phosphatase: PLPP1 (110472552), PLPP2 (110475755), PLPP3 (110476823); phosphatidate phosphatase LPIN: LPIN1 (110467940), LPIN3 (110469295), LPIN2 (110482376); diacylglycerol diphosphate phosphatase / phosphatidate phosphatase: PLPP4 (110469997), PLPP5 (110473396).
Step 4: 1,2-Diacyl-sn-glycerol => Triacylglycerol. Triacylglycerol + CoA <=> 1,2-Diacyl-sn-glycerol + Acyl-CoA (R02251, EC 2.3.1.20). Catalysed by diacylglycerol O-acyltransferase 1: 110479459, DGAT1 (110483891); diacylglycerol O-acyltransferase 2: DGAT2 (110471640), 110474359; 2-acylglycerol O-acyltransferase 3: 116184728.

Reaction sequence 2
Step 1: Triacylglycerol => 1,2-Diacyl-sn-glycerol. Triacylglycerol + H2O <=> 1,2-Diacyl-sn-glycerol + Fatty acid (R02250, EC 3.1.1.3). Catalysed by bile salt-stimulated lipase: CEL (110477702); pancreatic triacylglycerol lipase: 110474116; pancreatic lipase-related protein 2: 110474113; pancreatic lipase-related protein 3: 110474114; patatin-like phospholipase domain-containing protein 2: 110473186, PNPLA2 (110484489); hepatic triacylglycerol lipase: LIPC (110471420); endothelial lipase: LIPG (110478714).
Step 2: 1,2-Diacyl-sn-glycerol => 1-Acylglycerol. 1,2-Diacyl-sn-glycerol + H2O <=> 1-Acylglycerol + Fatty acid (R02687, EC 3.1.1.3). Catalysed by bile salt-stimulated lipase: CEL; pancreatic triacylglycerol lipase: 110474116; pancreatic lipase-related protein 2: 110474113; pancreatic lipase-related protein 3: 110474114; patatin-like phospholipase domain-containing protein 2: 110473186, PNPLA2; hepatic triacylglycerol lipase: LIPC; endothelial lipase: LIPG.
Step 3: 1-Acylglycerol => Glycerol. 1-Acylglycerol + H2O <=> Glycerol + Fatty acid (R01351, EC 3.1.1.23). Catalysed by acylglycerol lipase: MGLL (110471464); abhydrolase domain-containing protein 16A: ABHD16A (110473356).

Further reactions
* Glycerol => sn-Glycerol 3-phosphate. ATP + Glycerol <=> ADP + sn-Glycerol 3-phosphate (R00847, EC 2.7.1.30). Catalysed by glycerol kinase: GK (110483251).
* 1-Acylglycerol => 1-Acyl-sn-glycerol 3-phosphate. ATP + 1-Acylglycerol <=> ADP + 1-Acyl-sn-glycerol 3-phosphate (R02757, EC 2.7.1.94). Catalysed by acylglycerol kinase: AGK (110482626).
* 1-Acylglycerol => 1,2-Diacyl-sn-glycerol. Acyl-CoA + 1-Acylglycerol <=> CoA + 1,2-Diacyl-sn-glycerol (R03755, EC 2.3.1.22). Catalysed by 2-acylglycerol O-acyltransferase 3: 116184728; 2-acylglycerol O-acyltransferase 2: MOGAT2 (110471659); 2-acylglycerol O-acyltransferase 1: MOGAT1 (110483629); DGAT1/2-independent enzyme synthesizing storage lipids: 110484765, 110484805.
* 1,2-Diacyl-sn-glycerol => Phosphatidate. ATP + 1,2-Diacyl-sn-glycerol <=> ADP + Phosphatidate (R02240, EC 2.7.1.107). Catalysed by diacylglycerol kinase (ATP): DGKH (110470862), DGKZ (110472077), DGKQ (110474035), DGKB (110474702), DGKD (110478048), 110478653, DGKK (110480096), DGKI (110482624), DGKE (110484623).
* Digalactosyl-diacylglycerol => 1,2-Diacyl-3-beta-D-galactosyl-sn-glycerol. Digalactosyl-diacylglycerol + H2O <=> 1,2-Diacyl-3-beta-D-galactosyl-sn-glycerol + D-Galactose (R04470, EC 3.2.1.22). Catalysed by alpha-galactosidase: GLA (110472638).
* Triacylglycerol => Fatty acid + 1,2-Diacyl-sn-glycerol. Glycerol + Fatty acid <=> Triacylglycerol (R01350, EC 3.1.1.34). Catalysed by lipoprotein lipase: LPL (110472801).
* 1-Acylglycerol => 1,2-Diacyl-sn-glycerol. 2,3-Dehydroacyl-CoA + 1-Acylglycerol <=> CoA + 1,2-Diacyl-sn-glycerol (R03756, EC 2.3.1.22). Catalysed by 2-acylglycerol O-acyltransferase 3: 116184728; 2-acylglycerol O-acyltransferase 2: MOGAT2; 2-acylglycerol O-acyltransferase 1: MOGAT1; DGAT1/2-independent enzyme synthesizing storage lipids: 110484765, 110484805.
* Glycerone => Glycerone phosphate. ATP + Glycerone <=> ADP + Glycerone phosphate (R01011, EC 2.7.1.29). Catalysed by triose/dihydroxyacetone kinase / FAD-AMP lyase (cyclizing): TKFC (110484949).
* Glycerol <=> D-Glyceraldehyde. Glycerol + NAD+ <=> D-Glyceraldehyde + NADH + H+ (R01036, EC 1.1.1.21). Catalysed by aldehyde reductase: 110482584, 110482585, 110482590, 110482617, 110482638.
* D-Glyceraldehyde <=> D-Glycerate. D-Glyceraldehyde + NAD+ + H2O <=> D-Glycerate + NADH + H+ (R01752, EC 1.2.1.3). Catalysed by aldehyde dehydrogenase (NAD+): ALDH2 (110478171), ALDH16A1 (110481431); aldehyde dehydrogenase family 9 member A1: ALDH9A1 (110478928); aldehyde dehydrogenase family 7 member A1: ALDH7A1 (110467766).
* D-Glycerate => 2-Phospho-D-glycerate. D-Glycerate + ATP <=> 2-Phospho-D-glycerate + ADP (R08572, EC 2.7.1.165). Catalysed by glycerate 2-kinase: GLYCTK (110472142).
* Glycerol <=> D-Glyceraldehyde. Glycerol + NADP+ <=> D-Glyceraldehyde + NADPH + H+ (R01041, EC 1.1.1.2, 1.1.1.21). Catalysed by alcohol dehydrogenase (NADP+): AKR1A1 (110469644); aldehyde reductase: 110482584, 110482585, 110482590, 110482617, 110482638.

Compounds on the reference map, across all species
UDP-glucose; Acyl-CoA; sn-Glycerol 3-phosphate; D-Glucose 1-phosphate; Glycerone phosphate; Glycerol; Fatty acid; Acyl-[acyl-carrier protein]; Glycerone; 3-Phospho-D-glycerate; D-Glycerate; Phosphatidate; Triacylglycerol; D-Glyceraldehyde; 2-Phospho-D-glycerate; 1,2-Diacyl-sn-glycerol; 1-Acyl-sn-glycerol 3-phosphate; 3-Hydroxypropanal; 1-Acylglycerol; Acyl phosphate; Propane-1,3-diol; 1,2-Diacyl-3-beta-D-galactosyl-sn-glycerol; 3-D-Glucosyl-1,2-diacylglycerol; 2-Acyl-3-O-(beta-D-galactosyl)-sn-glycerol; 1,2-Diacyl-3-[3-(alpha-D-N-acetylneuraminyl)-beta-D-galactosyl]-sn-glycerol; 3-beta-D-Galactosyl-sn-glycerol; Digalactosyl-diacylglycerol; Acyl1-monogalactosyl-diacylglycerol; Diglucosyldiacylglycerol; Glycerophosphoglycoglycerolipid; Lipoteichoic acid; 1,2-Diacyl-3-alpha-D-glucosyl-sn-glycerol; alpha-Kojibiosyldiacylglycerol; UDP-6-sulfoquinovose; Sulfoquinovosyldiacylglycerol; Glycerophosphoglycoglycerolipid; Lipoteichoic acid; 1,2-Diacyl-3-O-[beta-D-galactosyl-(1->6)-beta-D-galactosyl]-sn-glycerol

This pathway is Glycerolipid metabolism - Lonchura striata (white-rumped munia).
KEGG pathway lsr00561
Class: Metabolism > Lipid metabolism

Modules complete in this genome
* Acylglycerol degradation (M00098)
* Triacylglycerol biosynthesis (M00089)

Related pathways
* Glycolysis / Gluconeogenesis; Fatty acid degradation; Glycerophospholipid metabolism
